AMP biosynthesis via de novo pathway in Mesobacillus campisalis

Class: Purine metabolism. Proteins placed by automatic annotation (unreviewed entries).

Sub-pathway: AMP from IMP
Step 1 of 2: adenylosuccinate synthase (EC 6.3.4.4). Genes: purA (WQ57_17000, A0A0M2SW51)
  IMP + L-aspartate + GTP = N(6)-(1,2-dicarboxyethyl)-AMP + GDP + phosphate + 2 H(+) [RHEA:15753]
Step 2 of 2: adenylosuccinate lyase (EC 4.3.2.2). Genes: WQ57_23365 (A0A0M2SMV7)
  N(6)-(1,2-dicarboxyethyl)-AMP = fumarate + AMP [RHEA:16853]
  (2S)-2-[5-amino-1-(5-phospho-beta-D-ribosyl)imidazole-4-carboxamido]succinate = 5-amino-1-(5-phospho-beta-D-ribosyl)imidazole-4-carboxamide + fumarate [RHEA:23920]
